EMBL GEMs Enterococcus malodoratus ATCC 43197: Glycine and Serine Metabolism
Organism: Enterococcus malodoratus ATCC 43197
8 reactions and 14 genes.
The model file names no subsystems; reactions are grouped by the subsystem or pathway that their identifiers have in BiGG, VMH, KEGG or MetaCyc, so a group may be only a fragment of its pathway.

reaction | equation | compartment | EC | gene rule | PMID
DSERDHr: D-serine dehydrogenase | NADP+ + D-Serine <=> 2-Aminomalonate semialdehyde + H+ + NADPH | cytosol | - | WP_010740590.1 | -
LSERDHr: L-serine dehydrogenase | NADP+ + L-Serine <=> 2-Aminomalonate semialdehyde + H+ + NADPH | cytosol | 1.1.1.276 | WP_010740590.1 or WP_010740954.1 | -
PGCD: Phosphoglycerate dehydrogenase | 3-Phospho-D-glycerate + NAD+ => 3-Phosphohydroxypyruvate + H+ + NADH | cytosol | 1.1.1.95 | WP_010738936.1 or WP_010739500.1 or PGP85_RS18430 or WP_010741958.1 or WP_010742027.1 or WP_010742833.1 | -
PSERT: Phosphoserine transaminase | 3-Phosphohydroxypyruvate + L-Glutamate => 2-Oxoglutarate + O-Phospho-L-serine | cytosol | 2.6.1.52 | WP_010742026.1 | -
PSP_L: Phosphoserine phosphatase (L-serine) | H2O + O-Phospho-L-serine => Phosphate + L-Serine | cytosol | 3.1.3.3 | PGP85_RS07155 | -
GHMT2r: Glycine hydroxymethyltransferase, reversible | L-Serine + 5,6,7,8-Tetrahydrofolate <=> Glycine + H2O + 5,10-Methylenetetrahydrofolate | cytosol | 2.1.2.1 | glyA | -
GLYAT: Glycine C-acetyltransferase | Acetyl-CoA + Glycine <=> L-2-Amino-3-oxobutanoate + CoA | cytosol | 2.3.1.37 | WP_010742911.1 | -
SERD_L: L-serine deaminase | L-Serine => Ammonium + Pyruvate | cytosol | 4.3.1.19 | sdaAB and WP_010739822.1 | -

Genes: WP_010740590.1, glyA, WP_010742911.1, WP_010740954.1, WP_010738936.1, WP_010739500.1, PGP85_RS18430, WP_010741958.1, WP_010742027.1, WP_010742833.1, WP_010742026.1, PGP85_RS07155, sdaAB, WP_010739822.1